Organism: Candidatus Vecturithrix granuli. Proteins placed by automatic annotation (unreviewed entries).

Sub-pathway: L-homocysteine from S-adenosyl-L-homocysteine
Step 1 of 1: adenosylhomocysteinase (EC 3.13.2.1). Genes: ahcY (U27_01506, A0A081CAK0)
  S-adenosyl-L-homocysteine + H2O = L-homocysteine + adenosine [RHEA:21708]

Pathway: L-homocysteine biosynthesis (amino-acid biosynthesis) in Candidatus Vecturithrix granuli.
